Organism: Olea europaea
Source: MapMan bin assignment (PLAZA 5.0)

Genes assigned to this bin (3):
- Oeu001224.1
- Oeu007683.1
- Oeu062031.1

MapMan bin: Solute transport > primary active transport > V-type ATPase complex > peripheral V1 subcomplex > subunit H
Identifier: 24.1.1.2.8
Parent bin: Solute transport > primary active transport > V-type ATPase complex > peripheral V1 subcomplex
